A KEGG organism pathway
Organism: Brevundimonas bullata (Prokaryotes > Bacteria > Alphaproteobacteria > Brevundimonas)
Genes are placed on KEGG's reference pathway by orthology. The organism may not use every step.

## Reactions
  Nitric oxide => Nitrous oxide. 2 Nitric oxide + 2 Ferrocytochrome c + 2 H+ <=> Nitrous oxide + 2 Ferricytochrome c + H2O (R00294, EC 1.7.2.5). Catalysed by nitric oxide reductase subunit B: U0030_02150.
  Ammonia => L-Glutamine. ATP + L-Glutamate + Ammonia <=> ADP + Orthophosphate + L-Glutamine (R00253, EC 6.3.1.2). Catalysed by glutamine synthetase: glnA (U0030_06855).
  L-Glutamate <=> Ammonia. L-Glutamate + NAD+ + H2O <=> 2-Oxoglutarate + Ammonia + NADH + H+ (R00243, EC 1.4.1.2). Catalysed by glutamate dehydrogenase: U0030_15605.
  L-Glutamate <=> Ammonia. L-Glutamate + NADP+ + H2O <=> 2-Oxoglutarate + Ammonia + NADPH + H+ (R00248, EC 1.4.1.13). Catalysed by glutamate synthase (NADPH) large chain: gltB (U0030_16690); glutamate synthase (NADPH) small chain: U0030_16695.
  L-Glutamine => L-Glutamate. 2 L-Glutamate + NADP+ <=> L-Glutamine + 2-Oxoglutarate + NADPH + H+ (R00114, EC 1.4.1.13). Catalysed by glutamate synthase (NADPH) large chain: gltB; glutamate synthase (NADPH) small chain: U0030_16695.
  CO2 => HCO3-. HCO3- + H+ <=> CO2 + H2O (R10092, EC 4.2.1.1). Catalysed by carbonic anhydrase: U0030_12650.
  2-Nitropropane => Nitrite. Ethylnitronate + Oxygen + Reduced FMN <=> Acetaldehyde + Nitrite + FMN + H2O (R00025, EC 1.13.12.16). Catalysed by nitronate monooxygenase: U0030_02565, U0030_05165, U0030_06290.

This pathway is Nitrogen metabolism - Brevundimonas bullata.
KEGG pathway bbul00910
Class: Metabolism > Energy metabolism
